Pathway: Folate transport and metabolism - Sphingomonas piscis
KEGG pathway spii04981
Organism: Sphingomonas piscis (Prokaryotes > Bacteria > Alphaproteobacteria > Sphingomonas)
Projected from a reference pathway through KEGG orthologs, so not all of it need apply to this organism.
Class: Organismal Systems > Digestive system

[Genes]
- G7077_13260: 5-formyltetrahydrofolate cyclo-ligase [K01934; EC 6.3.3.2]
- G7077_10785: dihydrofolate reductase [K00287; EC 1.5.1.3]
- G7077_00850: serine hydroxymethyltransferase [K00600; EC 2.1.2.1]
- G7077_10990: thymidylate synthase [K00560; EC 2.1.1.45]
- G7077_10540: 5-methyltetrahydrofolate--homocysteine methyltransferase [K00548; EC 2.1.1.13]
- metH (G7077_10545): methionine synthase [K00548; EC 2.1.1.13]
